Organism: Chenopodium quinoa
Source: MapMan bin assignment (MapMan store resource 546)

1,4-beta-glucan synthase (6):
aur62001370-ra aur62022157-ra aur62025586-ra aur62001165-ra aur62039353-ra aur62034990-ra

1,6-alpha-xylosyltransferase (10):
aur62021628-ra, aur62032840-ra, aur62021629-ra, aur62031997-ra, aur62041510-ra, aur62033156-ra, aur62005848-ra, aur62008618-ra, aur62032841-ra, aur62008465-ra

1,2-beta-galactosyltransferase (8):
aur62018498-ra, aur62020922-ra, aur62001773-ra, aur62009561-ra, aur62008804-ra, aur62018497-ra, aur62025435-ra, aur62020923-ra

1,2-alpha-fucosyltransferase (4):
aur62005828-ra, aur62010629-ra, aur62017272-ra, aur62032824-ra

Galacturonosyltransferase (4):
aur62017228-ra, aur62017229-ra, aur62010587-ra, aur62015033-ra

Galactosyltransferase (4):
aur62016082-ra, aur62016083-ra, aur62021291-ra, aur62021292-ra

MapMan bin: Cell wall organisation > hemicellulose > xyloglucan > biosynthesis
Identifier: 21.2.1.1
Parent bin: Cell wall organisation > hemicellulose > xyloglucan
Child terms with annotated genes: Cell wall organisation > hemicellulose > xyloglucan > biosynthesis > 1,4-beta-glucan synthase (CSLC) (6); Cell wall organisation > hemicellulose > xyloglucan > biosynthesis > 1,6-alpha-xylosyltransferase (XXT) (10); Cell wall organisation > hemicellulose > xyloglucan > biosynthesis > 1,2-beta-galactosyltransferase (MUR3-like) (8); Cell wall organisation > hemicellulose > xyloglucan > biosynthesis > 1,2-alpha-fucosyltransferase (FUT) (4); Cell wall organisation > hemicellulose > xyloglucan > biosynthesis > galacturonosyltransferase (XUT1) (4); Cell wall organisation > hemicellulose > xyloglucan > biosynthesis > galactosyltransferase (XLT2) (4)
